Protein processing in endoplasmic reticulum - Parasphaerochaeta coccoides
KEGG pathway scc04141
Organism: Parasphaerochaeta coccoides (Prokaryotes > Bacteria > Spirochaetota > Parasphaerochaeta)
The steps and any description are KEGG's general ones. This genome's genes are matched to them by orthology.
Class: Genetic Information Processing > Folding, sorting and degradation

Genes:
- Spico_1820: Chaperone protein htpG [K04079]
- Spico_1119: heat shock protein Hsp20 [K13993]
